MapMan bin: Cell cycle organisation > mitosis and meiosis > metaphase to anaphase transition > Anaphase-Promoting Complex/Cyclosome (APC/C)-dependent ubiquitination > APC/C E3 ubiquitin protein ligase complex > arc lamp subcomplex
Species: Hordeum vulgare
Database: MapMan bin assignment (PLAZA 5.0)
Identifier: 13.3.3.1.1.2
Parent bin: Cell cycle organisation > mitosis and meiosis > metaphase to anaphase transition > Anaphase-Promoting Complex/Cyclosome (APC/C)-dependent ubiquitination > APC/C E3 ubiquitin protein ligase complex
Child terms with annotated genes: Cell cycle organisation > mitosis and meiosis > metaphase to anaphase transition > Anaphase-Promoting Complex/Cyclosome (APC/C)-dependent ubiquitination > APC/C E3 ubiquitin protein ligase complex > arc lamp subcomplex > component APC3 (1); Cell cycle organisation > mitosis and meiosis > metaphase to anaphase transition > Anaphase-Promoting Complex/Cyclosome (APC/C)-dependent ubiquitination > APC/C E3 ubiquitin protein ligase complex > arc lamp subcomplex > component APC6 (1); Cell cycle organisation > mitosis and meiosis > metaphase to anaphase transition > Anaphase-Promoting Complex/Cyclosome (APC/C)-dependent ubiquitination > APC/C E3 ubiquitin protein ligase complex > arc lamp subcomplex > component APC7 (3); Cell cycle organisation > mitosis and meiosis > metaphase to anaphase transition > Anaphase-Promoting Complex/Cyclosome (APC/C)-dependent ubiquitination > APC/C E3 ubiquitin protein ligase complex > arc lamp subcomplex > component APC8 (1)

Cell cycle organisation > mitosis and meiosis > metaphase to anaphase transition > Anaphase-Promoting Complex/Cyclosome (APC/C)-dependent ubiquitination > APC/C E3 ubiquitin protein ligase complex > arc lamp subcomplex > component APC3 (1):
Horvu_MOREX_7H01G554500

Cell cycle organisation > mitosis and meiosis > metaphase to anaphase transition > Anaphase-Promoting Complex/Cyclosome (APC/C)-dependent ubiquitination > APC/C E3 ubiquitin protein ligase complex > arc lamp subcomplex > component APC6 (1):
Horvu_MOREX_4H01G364100

Cell cycle organisation > mitosis and meiosis > metaphase to anaphase transition > Anaphase-Promoting Complex/Cyclosome (APC/C)-dependent ubiquitination > APC/C E3 ubiquitin protein ligase complex > arc lamp subcomplex > component APC7 (3):
Horvu_MOREX_2H01G695000, Horvu_MOREX_6H01G322700, Horvu_MOREX_1H01G138300

Cell cycle organisation > mitosis and meiosis > metaphase to anaphase transition > Anaphase-Promoting Complex/Cyclosome (APC/C)-dependent ubiquitination > APC/C E3 ubiquitin protein ligase complex > arc lamp subcomplex > component APC8 (1):
Horvu_MOREX_6H01G372300
